One subsystem of EMBL GEMs Mycobacterium hiberniae ATCC 49874, a genome-scale metabolic model of Mycobacterium hiberniae ATCC 49874: 20 reactions and 10 genes.
The model file names no subsystems; reactions are grouped by the subsystem or pathway that their identifiers have in BiGG, VMH, KEGG or MetaCyc, so a group may be only a fragment of its pathway.

1. Glycosyl transferase
   Enterochelin + UDPglucose -> H+ + UDP + Enterobactin monoglycosylated  (cytosol)

2. Glycosyl transferase
   UDPglucose + Enterobactin monoglycosylated -> H+ + UDP + Salmochelin-S4  (cytosol)

3. Iron (II) transport via ABC system (periplasm)
   ATP [cytosol] + H2O [cytosol] + Fe2+ [periplasm] -> ADP [cytosol] + Fe2+ [cytosol] + H+ [cytosol] + Phosphate [cytosol]
   Genes: WP_085136561.1

4. Iron (II) transport in via proton symport (periplasm)
   Fe2+ [periplasm] + H+ [periplasm] -> Fe2+ [cytosol] + H+ [cytosol]
   Genes: WP_085135032.1

5. Enterochelin transport (secretion periplasm)
   Enterochelin [periplasm] + H+ [periplasm] -> H+ [cytosol] + Enterochelin [extracellular space]
   Genes: WP_085135762.1

6. Ferroxidase, EC 1.16.3.1
   4 Fe2+ + 4 H+ + O2 -> 4 Fe3+ + 2 H2O  (periplasm)

7. Potassium transport in via proton symport (periplasm)
   H+ [periplasm] + Potassium [periplasm] -> H+ [cytosol] + Potassium [cytosol]
   Genes: WP_085126895.1 or WP_085133949.1

8. Magnesium (Mg+2) ABC transporter (ubtake, periplasm), EC 3.6.3.2
   ATP [cytosol] + H2O [cytosol] + Magnesium [periplasm] -> ADP [cytosol] + H+ [cytosol] + Magnesium [cytosol] + Phosphate [cytosol]
   Genes: WP_085129246.1 or WP_085136958.1

9. Manganese (Mn+2) transport out via proton antiport (periplasm)
   Mn2+ [cytosol] + H+ [periplasm] -> H+ [cytosol] + Mn2+ [periplasm]
   Genes: WP_085134282.1

10. Sodium transport out via proton antiport (cytoplasm to periplasm)
   Sodium [cytosol] + H+ [periplasm] -> H+ [cytosol] + Sodium [periplasm]
   Genes: WP_085135012.1 or WP_085136441.1

11. Ammonia reversible transport (periplasm)
   Ammonium [periplasm] <-> Ammonium [cytosol]
   Genes: none (spontaneous)

12. NO transport (diffusion)
   Nitric oxide [periplasm] <-> Nitric oxide [cytosol]
   Genes: none (spontaneous)

13. O2 transport via diffusion (periplasm)
   O2 [periplasm] <-> O2 [cytosol]
   Genes: none (spontaneous)

14. Salmochelin S4 transport secretion periplasm
   H+ [periplasm] + Salmochelin-S4 [periplasm] -> H+ [cytosol] + Salmochelin-S4 [extracellular space]

15. Cobalt (Co+2) transport out via proton antiport (periplasm)
   Co2+ [cytosol] + H+ [periplasm] -> H+ [cytosol] + Co2+ [periplasm]
   Genes: WP_085134282.1

16. Cobalt transport in via permease (no H+)
   Co2+ [periplasm] -> Co2+ [cytosol]

17. Nickle (Ni+2) transport out via proton antiport (periplasm)
   Nickel [cytosol] + H+ [periplasm] -> H+ [cytosol] + Nickel [periplasm]
   Genes: WP_085134282.1

18. Nickel transport via ABC system (uptake, periplasm), EC 3.6.3.24
   ATP [cytosol] + H2O [cytosol] + Nickel [periplasm] -> ADP [cytosol] + H+ [cytosol] + Nickel [cytosol] + Phosphate [cytosol]
   Genes: WP_085136958.1

19. Zinc (Zn+2) transport out via proton antiport (periplasm)
   Zinc [cytosol] + H+ [periplasm] -> H+ [cytosol] + Zinc [periplasm]
   Genes: WP_085134282.1

20. Zinc transport in via permease (no H+)
   Zinc [periplasm] -> Zinc [cytosol]

Subsystem: Inorganic Ion Transport and Metabolism